Riboflavin metabolism in unclassified Clostridiales 2 (metagenomic species pangenome msp_1253)
Subsystem of Gut microbiome atlas model msp_1253, a genome-scale metabolic model of unclassified Clostridiales 2 (metagenomic species pangenome msp_1253). It holds 4 reactions.
The model file names no subsystems; reactions are grouped by the subsystem or pathway that their identifiers have in BiGG, VMH, KEGG or MetaCyc, so a group may be only a fragment of its pathway.

- ATP + Riboflavin → ADP + FMN in the cytosol. ATP:riboflavin 5'-phosphotransferase (EC 2.7.1.26), no gene assigned.
- ATP + FMN → PPi + FAD in the cytosol. ATP:FMN adenylyltransferase (EC 2.7.7.2), no gene assigned.
- NADPH + H+ + 5-Amino-6--5-phosphoribosylaminouracil → NADP + 5-Amino-6--5-phosphoribitylaminouracil in the cytosol. 5-amino-6-(5-phosphoribitylamino)uracil:NADP+ 1'-oxidoreductase (EC 1.1.1.193), no gene assigned.
- H2O + 5-Amino-6--5-phosphoribitylaminouracil → Phosphate + H+ + 4--1-D-Ribitylamino-5-aminouracil in the cytosol. pyrimidine phosphatase (EC 3.1.3.-), no gene assigned.